Organism: Oceaniovalibus guishaninsula JLT2003. Proteins placed by automatic annotation (unreviewed entries).

Sub-pathway: UDP from UMP (UMPK route)
Step 1 of 1: UMP kinase (EC 2.7.4.22). Genes: pyrH (OCGS_2352, K2I450)
  UMP + ATP = UDP + ADP [RHEA:24400]

Sub-pathway: CTP from UDP
Step 2 of 2: CTP synthase (glutamine hydrolyzing) (EC 6.3.4.2). Genes: pyrG (OCGS_1238, K2I5Y5)
  UTP + L-glutamine + ATP + H2O = CTP + L-glutamate + ADP + phosphate + 2 H(+) [RHEA:26426]
  L-glutamine + H2O = L-glutamate + NH4(+) [RHEA:15889]
  UTP + NH4(+) + ATP = CTP + ADP + phosphate + 2 H(+) [RHEA:16597]

Pathway: CTP biosynthesis via de novo pathway (pyrimidine metabolism) in Oceaniovalibus guishaninsula JLT2003.
